Organism: Zoysia japonica ssp. nagirizaki
Source: MapMan bin assignment (PLAZA 5.0)

Genes assigned to this bin (3):
- Zjn_sc00013.1.g07800.1.sm.mkhc
- Zjn_sc00014.1.g07870.1.sm.mkhc
- Zjn_sc00271.1.g00020.1.sm.mkhc

MapMan bin: Protein biosynthesis > ribosome biogenesis > small ribosomal subunit (SSU) > SSU proteome > component RPS2
Identifier: 17.1.3.1.2
Parent bin: Protein biosynthesis > ribosome biogenesis > small ribosomal subunit (SSU) > SSU proteome
